7,8-dihydroneopterin triphosphate biosynthesis in Moraxella macacae 0408225

Class: Cofactor biosynthesis. Proteins placed by automatic annotation (unreviewed entries).

Sub-pathway: 7,8-dihydroneopterin triphosphate from GTP
Step 1 of 1: GTP cyclohydrolase I (EC 3.5.4.16). Genes: folE (MOMA_07056, L2F684)
  GTP + H2O = 7,8-dihydroneopterin 3'-triphosphate + formate + H(+) [RHEA:17473]
